Pathways in cancer - Arvicanthis niloticus (African grass rat) (part 1 of 2)
KEGG pathway anu05200
Organism: Arvicanthis niloticus (African grass rat) (Eukaryotes > Animals > Mammals > Rodents)
Projected from a reference pathway through KEGG orthologs, so not all of it need apply to this organism.
Class: Human Diseases > Cancer: overview

Interactions and regulation (reference wiring, genes placed by orthology)
  Testosterone activates Ar.
  Dihydrotestosterone activates Ar.
  The complex of Ar + Hsp90ab1 group (Hsp90ab1, Hsp90aa1, Hsp90b1, 117694347 [HSP90A], 117695077 [HSP90A], 117721709 [HSP90A]) activates Ar.
  Progesterone/Flutamide/Estradiol-17beta activates Ar.
  Cholesterol binds Shh.
  Shh inhibits Ptch1.
  Ptch1 inhibits Smo.
  Smo activates Sufu.
  Sufu has lost its interaction with Gli1/Gli2/Gli3.
  Gli1/Gli2/Gli3 induces expression of Bmp2/Bmp4, Gli1, Wnt1 group (Wnt1, Wnt2b, Wnt2, Wnt3a, Wnt3, Wnt4, Wnt5b, Wnt5a, Wnt6, Wnt7a, Wnt7b, Wnt8b, Wnt8a, Wnt9b, Wnt9a, Wnt10a, Wnt10b, Wnt11, Wnt16), Hhip and Ptch1.
  Jag1/Jag2 activates Notch1 group (Notch1, Notch2, Notch3, Notch4).
  Notch1 group induces expression of Erbb2, Hes1/Hes5, Heyl/Hey2/Hey1 and Flt4.
  Dll1/Dll3/Dll4 activates Notch1 group.
  Fumarate inhibits Egln1/Egln3/Egln2.
  Egln1/Egln3/Egln2 has lost its interaction with Hif1a/Epas1.
  Hif1a/Epas1 induces expression of Slc2a1, Vegfa group (Vegfa, Vegfb, Pgf, Vegfd, Vegfc), Pdgfb, Tgfb1/Tgfb2/Tgfb3 and Tgfa.
  Hif1a/Epas1 binds Arnt/Arnt2 and Ep300/Crebbp.
  The complex of Elob group (Elob, 117693415 [ELOB], 117710248 [ELOB], 117695486 [ELOB], 117696130 [ELOB], 117713955 [ELOB]) + Eloc group (Eloc, 117714895 [ELOC], 117716108 [ELOC], 117693521 [ELOC], 117710815 [ELOC], 117721292 [ELOC], 117721706 [ELOC]) + Vhl + Cul2 + Rbx1 has lost its interaction with Hif1a/Epas1.
  Acrolein inhibits Keap1.
  Keap1 inhibits Nfe2l2.
  Nfe2l2 induces expression of Hmox1, Nqo1, Gsto2 group (Gsto2, Gsto1, Mgst1, Mgst3, Gstm4, Mgst2, Gstt2b, Gstm3, 117722371 [GST], 117722373 [GST], 117722423 [GST], 117722532 [GST], 117722661 [GST], 117712654 [GST], 117712712 [GST], 117706587 [GST], 117706588 [GST], 117706589 [GST], 117706590 [GST], 117706591 [GST], 117724528 [GST], 117724531 [GST], 117724532 [GST], 117712791 [GST], 117722448 [GSTP], 117698262 [GSTP], 117698288 [GSTP]) and Txnrd3/Txnrd2/Txnrd1.
  4-Hydroxynonenal inhibits Keap1.
  Superoxide inhibits Keap1.
  Hydrogen peroxide inhibits Keap1.
  Hydroperoxyl radical inhibits Keap1.
  Hydroxyl radical inhibits Keap1.
  Faslg activates Fas.
  Fas activates Fadd.
  Fadd activates Casp8.
  Casp8 activates Bid.
  Bid acts indirectly on Cycs group (Cycs, 117717119 [CYC], 117700217 [CYC], 117701548 [CYC], 117704117 [CYC]).
  Cycs group activates Casp9.
  Cycs group binds Apaf1.
  Casp9 activates Casp3/Casp7.
  Tgfb1/Tgfb2/Tgfb3 activates the complex of Tgfbr1 + Tgfbr2.
  The complex of Tgfbr1 + Tgfbr2 has lost its interaction with Smad2/Smad3.
  Smad2/Smad3 binds Smad4.
  Casp3 activates Dcc.
  Dcc has lost its interaction with the complex of Casp9 + Appl1.
  The complex of Casp9 + Appl1 has lost its interaction with Casp3.
  Kif7 binds Sufu.
  Nitric oxide inhibits Keap1.
  Bcl2l1 inhibits Bax and Bak1.
  Bak1 activates Cycs group.
  Bax activates Cycs group.
  Pmaip1 inhibits Bcl2.
  Bcl2 inhibits Bax.
  Bad inhibits Bcl2.
  Bbc3 inhibits Bcl2.
  Bcl2l11 inhibits Bcl2.
  Wnt1 group activates the complex of Fzd7 group (Fzd7, Fzd1, Fzd2, Fzd3, Fzd4, Fzd5, Fzd8, Fzd6, Fzd9, Fzd10) + Lrp6/Lrp5.
  The complex of Fzd7 group + Lrp6/Lrp5 activates Dvl2/Dvl3/Dvl1.
  Dvl2/Dvl3/Dvl1 inhibits Gsk3b.
  Gsk3b has lost its interaction with Ctnnb1.
  Ctnnb1 activates Tcf7 group (Tcf7, Tcf7l1, Tcf7l2, Lef1).
  Tcf7 group induces expression of Birc5, Myc group (Myc, 117695826 [MYC], 117695848 [MYC], 117696009 [MYC]) and Ccnd1.
  F2 activates F2r group (F2r, F2rl3, Lpar1, Lpar2, Lpar3, Lpar4, Lpar5, Lpar6, Agtr1, 117713323 [AGTR1]) and Cxcr4.
  Agt/117701700 [AGT] activates F2r group and Cxcr4.
  Frat1/Frat2/117696584 [FRAT1] binds Dvl2/Dvl3/Dvl1.
  Runx1 activates the complex of Ctbp1/Ctbp2/117695532 [CTBP] + Hdac2/Hdac1.
  Prostaglandin E2 activates Ptger1 group (Ptger1, Ptger2, Ptger3, Ptger4).
  Cxcl12/117701531 [CXCL12] activates Cxcr4.
  1-Acyl-sn-glycerol 3-phosphate activates F2r group and Cxcr4.
  117709131 [CDKN2A] has lost its interaction with Mdm2.
  Mdm2 inhibits Tp53.
  Tp53 has lost its interaction with Cdkn1a, Gadd45a/Gadd45g/Gadd45b, Bak1, Polk, Bax and Ddb2.
  Cdkn1a inhibits the complex of Ccnd1/Ccnd2/Ccnd3 + Cdk4/Cdk6.
  The complex of Ccnd1/Ccnd2/Ccnd3 + Cdk4/Cdk6 phosphorylates Rb1.
  Rb1 dissociates from E2f1/E2f2/E2f3.
  Col4a3 group (Col4a3, Col4a4, Col4a5, Col4a6, Col4a1, Col4a2, Lama2, Lama1, Lama5, Lama3, Lama4, Lamb1, Lamb2, Lamb3, Lamc1, Lamc2, Lamc3, Fn1) activates the complex of Itgb1 + Itga2 group (Itga2, Itga2b, Itga3, Itga6, Itgav).
  The complex of Itgb1 + Itga2 group activates Ptk2.
  Ptk2 activates Pik3ca group (Pik3ca, Pik3cb, Pik3cd, Pik3r2, Pik3r1, Pik3r3).
  Pik3ca group activates Phosphatidylinositol-3,4,5-trisphosphate.
  Phosphatidylinositol-3,4,5-trisphosphate activates Akt1/Akt2/Akt3.
  Akt1/Akt2/Akt3 inhibits Gsk3b, Casp9, Bad, Foxo1, Cdkn1b and Cdkn1a by phosphorylation.
  Akt1/Akt2/Akt3 activates Chuk group (Chuk, Ikbkb, Ikbkg, 117701914 [IKBKA]), Mtor and Mdm2 by phosphorylation.
  Chuk group phosphorylates Nfkbia.
  Nfkbia dissociates from Nfkb1/Nfkb2/Rela.
  Nfkb1/Nfkb2/Rela induces expression of Ptgs2, Nos2, Bcl2, Xiap group (Xiap, Birc7, 117699887 [BIRC2_3], 117699964 [BIRC2_3]), Bcl2l1, Traf1 group (Traf1, Traf2, Traf3, Traf4, Traf5, Traf6) and Ccnd1.
  Mtor activates Rps6kb1/Rps6kb2 by phosphorylation.
  Bad inhibits Bcl2l1.
  F2 activates Bdkrb1 group (Bdkrb1, Bdkrb2, Ednra, Ednrb).
  Bdkrb1 group activates Gnaq/Gna11.
  Gnaq/Gna11 activates Plcb3 group (Plcb3, Plcb4, Plcb1, Plcb2).
  Plcb3 group activates D-myo-Inositol 1,4,5-trisphosphate, Diacylglycerol and Calcium cation.
  Calcium cation activates Rasgrp1 group (Rasgrp1, Rasgrp2, Rasgrp3, Rasgrp4).
  Rasgrp1 group activates Kras/Hras/Nras.
  Kras/Hras/Nras activates Araf/Braf/Raf1, Pik3ca group, Rassf1 and Ralgds.
  Araf/Braf/Raf1 activates Map2k1/Map2k2 by phosphorylation.
  Map2k1/Map2k2 activates Mapk1/Mapk3 by phosphorylation.
  Mapk1/Mapk3 activates Jun, Fos, Myc group, Ets1 and Rps6ka5 by phosphorylation.
  Myc group induces expression of Vegfa group, Mmp2 group (Mmp2, Mmp9, 117699743 [MMP1], 117699745 [MMP1], 117699856 [MMP1], 117701832 [MMP2]), Ccnd1 and Cdk4.
  Fos induces expression of Vegfa group, Mmp2 group, Ccnd1 and Cdk4.
  Jun induces expression of Vegfa group, Mmp2 group, Ccnd1 and Cdk4.
  Rps6ka5 induces expression of Myc group.
  Ets1 induces expression of Vegfa group, Mmp2 group, Ccnd1 and Cdk4.
  Rassf1 has lost its interaction with Stk4 and Ccnd1.
  Ralgds activates Rala/Ralb and Rac1 group (Rac1, Rac2, Rac3, Rhoa, 117715446 [RHOA]).
  Rac1 group acts indirectly on Mapk8/Mapk9.
  Rala/Ralb activates Ralbp1 and Pld1/Pld2.
  Pld1/Pld2 activates Phosphatidate.
  Ralbp1 inhibits Cdc42 group (Cdc42, Rac1, Rac2, Rac3).
  Diacylglycerol activates Prkca/Prkcb/Prkcg and Rasgrp1 group.
  Kng1/117718001 [KNG] activates Bdkrb1 group.
  Edn1 activates Bdkrb1 group.
  Bcr/Abl1 activates 117710476 [STAT5A]/117710053 [STAT5B] and Grb2.
  Bcr/Abl1 activates the complex of Crkl/Crk + Cbl by phosphorylation.
  The complex of Crkl/Crk + Cbl activates Pik3ca group.
  117710476 [STAT5A]/117710053 [STAT5B] induces expression of Bcl2l1 and Pim1/Pim2.
  Grb2 activates Sos2/Sos1.
  Sos2/Sos1 activates Kras/Hras/Nras.
  Pten has lost its interaction with Phosphatidylinositol-3,4,5-trisphosphate.
  Nkx3-1 has lost its interaction with Akt1/Akt2/Akt3.
  117709131 [CDKN2A] has lost its interaction with the complex of Ccnd1/Ccnd2/Ccnd3 + Cdk4/Cdk6.
  Tert activates DNA.
  The complex of Myc group + Max inhibits Zbtb17.
  The complex of Myc group + Max induces expression of Cks1b group (Cks1b, Cks2, 117697988 [CKS1], 117707816 [CKS1]).
  Zbtb17 induces expression of Cdkn2b.
  Cdkn2b inhibits the complex of Ccnd1/Ccnd2/Ccnd3 + Cdk4/Cdk6.
  Cks1b group activates the complex of Skp2 + Skp1/Cul1/Rbx1.
  The complex of Skp2 + Skp1/Cul1/Rbx1 inhibits Cdkn1b.
  Cdkn1b inhibits the complex of Cdk2 + Ccne2/Ccne1/117717876 [CCNE].
  The complex of Cdk2 + Ccne2/Ccne1/117717876 [CCNE] phosphorylates Rb1.
  Agt/117701700 [AGT] activates Bdkrb1 group.
  Il2 group (Il2, Il4, Il5, Il6, Il7, Il12a, Il12b, Il13, Il15, Il23a, Epo, Ifng, 117710315 [IL3], 117708733 [IFNA], 117709002 [IFNA], 117709023 [IFNA], 117709053 [IFNA], 117709056 [IFNA], 117709071 [IFNA], 117709072 [IFNA], 117709075 [IFNA], 117709078 [IFNA], 117709079 [IFNA], 117709081 [IFNA], 117709083 [IFNA], 117709084 [IFNA], 117709085 [IFNA], 117709086 [IFNA], 117709102 [IFNA]) activates Il2ra group (Il2ra, Il2rb, Il2rg, Il4r, Il5ra, Il6r, Il6st, Il7r, Il12rb1, Il12rb2, Il13ra1, Il15ra, Il23r, Epor, Ifnar1, Ifnar2, Ifngr1, Ifngr2, 117716491 [IL3RA], 117718898 [CSF2RB], 117719059 [CSF2RB]).
  Il2ra group activates Jak1/Jak2/Jak3.
  Jak1/Jak2/Jak3 activates Stat3, Stat1, 117710476 [STAT5A]/117710053 [STAT5B] and Stat2/Stat4/Stat6 by phosphorylation.
  Stat3 induces expression of Vegfa group.
  Stat1 induces expression of Vegfa group.
  Tgfa activates Egfr.
  Egfr activates Pik3ca group, Jak1/Jak2/Jak3 and Plcg1/Plcg2.
  Plcg1/Plcg2 activates Diacylglycerol and Calcium cation.
  Prkca/Prkcb/Prkcg activates Araf/Braf/Raf1 and Elk1.
  Prkca/Prkcb/Prkcg acts indirectly on Kras/Hras/Nras.
  Calcium cation activates Prkca/Prkcb/Prkcg and Calm1 group (Calm1, Calm2, Calml4, Calm3, Calml3, Calml5, 117722538 [CALM], 117715216 [CALM]).
  Calm1 group activates Camk2g group (Camk2g, Camk2d, Camk2a, Camk2b).
  Camk2g group indirectly activates Kras/Hras/Nras.
  Pdgfa/Pdgfb activates Pdgfra/Pdgfrb.
  Pdgfra/Pdgfrb activates Plcg1/Plcg2, Grb2 and Pik3ca group.
  Igf1/Igf2 activates Igf1r.
  Igf1r activates Plcg1/Plcg2, Grb2 and Pik3ca group.
  Kitlg activates Kit/117700528 [KIT].
  Kit/117700528 [KIT] activates Pik3ca group and Grb2.
  Flt3lg activates Flt3.
  Flt3 activates Pik3ca group and Grb2.
  Egf activates Egfr.
  Erbb2 activates Pik3ca group and Jak1/Jak2/Jak3.
  Eml4/Alk activates Jak1/Jak2/Jak3 and Pik3ca group.
  Eml4/Alk indirectly activates Kras/Hras/Nras.
  Rassf5 binds Rassf1.
  Hgf activates Met.
  Met activates Grb2.
  Fgf1 group (Fgf1, Fgf2, Fgf20, Fgf3, Fgf4, Fgf17, Fgf6, Fgf8, Fgf9, Fgf10, Fgf5, Fgf16, Fgf7, Fgf18, Fgf22, Fgf19, Fgf21, Fgf23) activates Fgfr1 group (Fgfr1, Fgfr2, Fgfr3, Fgfr4).
  Fgfr1 group activates Grb2.
  Ntrk1/Tpm3/Tpr acts indirectly on Kras/Hras/Nras.
  Ret/Ccdc6/Ncoa4 acts indirectly on Kras/Hras/Nras.
  Rassf1 has lost its interaction with Kras/Hras/Nras.
  Dapk2/Dapk1/Dapk3 has lost its interaction with Mapk1/Mapk3.
  Pax8/Pparg binds Rxra/Rxrb/Rxrg.
  Estradiol-17beta binds the complex of Ncoa1/Ncoa3 + Fos/Jun/Sp1 + Esr1/Esr2.
  The complex of Ncoa1/Ncoa3 + Fos/Jun/Sp1 + Esr1/Esr2 induces expression of Ccnd1, Myc group and Ppard.
  Zbtb16/Rara induces expression of Jup and Ccna2/Ccna1.
  Jup induces expression of Ppard, Myc group and Ccnd1.
  Jup binds Tcf7 group.
  Pml/Rara inhibits Spi1.
  Pml/Rara induces expression of Jup and Ccna2/Ccna1.
  Spi1 has lost its interaction with Csf3r, 117699159 [CSF2RA] and Csf1r.
  Runx1/Runx1t1 inhibits Spi1 and Cebpa.
  Runx1/Runx1t1 induces expression of Jup.
  Runx1/Runx1t1 has lost its interaction with Csf1r.
  Cebpa has lost its interaction with Csf3r, Il6, E2f1/E2f2/E2f3 and Myc group.
  Runx1 has lost its interaction with Csf1r.
  Eml4/Alk activates Plcg1/Plcg2.
  Retinoate/9-cis-Retinoic acid has lost its interaction with the complex of Rarb + Rxra/Rxrb/Rxrg.
  Estradiol-17beta binds Esr1/Esr2.

Genes
  Dcc (117720198): netrin receptor DCC [K06765]
  Casp3 (117721984): caspase-3 [K02187; EC 3.4.22.56]
  Casp9 (117708916): caspase-9 [K04399; EC 3.4.22.62]
  Appl1 (117705146): DCC-interacting protein 13-alpha isoform X1 [K08733]
  Cdh1 (117722998): cadherin-1 [K05689]
  Ctnnb1 (117693212): catenin beta-1 [K02105]
  Ctnna2 (117714786): catenin alpha-2 isoform X1 [K05691]
  Ctnna3 (117724798): catenin alpha-3 isoform X1 [K05691]
  Ctnna1 (117719541): catenin alpha-1 isoform X1 [K05691]
  Axin1 (117710223): axin-1 isoform X1 [K02157]
  Axin2 (117710764): axin-2 [K04385]
  Apc (117719879): adenomatous polyposis coli protein isoform X1 [K02085]
  Apc2 (117696137): adenomatous polyposis coli protein 2 isoform X1 [K02085]
  Gsk3b (117718295): glycogen synthase kinase-3 beta isoform X1 [K03083; EC 2.7.11.26]
  Tcf7 (117710774): transcription factor 7 isoform X1 [K02620]
  Tcf7l1 (117715247): transcription factor 7-like 1 isoform X1 [K04490]
  Tcf7l2 (117718257): transcription factor 7-like 2 isoform X1 [K04491]
  Lef1 (117706912): lymphoid enhancer-binding factor 1 isoform X1 [K04492]
  Birc5 (117711130): baculoviral IAP repeat-containing protein 5 [K08731]
  Myc (117719150): myc proto-oncogene protein [K04377]
  117695826: Myc proto-oncogene protein [K04377]
  117695848: Myc proto-oncogene protein [K04377]
  117696009: myc proto-oncogene protein-like [K04377]
  Ccnd1 (117711496): G1/S-specific cyclin-D1 isoform X1 [K04503]
  Wnt1 (117719132): proto-oncogene Wnt-1 [K03209]
  Wnt2b (117707808): protein Wnt-2b [K00182]
  Wnt2 (117720625): protein Wnt-2 [K00182]
  Wnt3a (117711043): protein Wnt-3a [K00312]
  Wnt3 (117711124): proto-oncogene Wnt-3 [K00312]
  Wnt4 (117708522): protein Wnt-4 [K00408]
  Wnt5b (117714850): protein Wnt-5b isoform X1 [K00444]
  Wnt5a (117705984): protein Wnt-5a isoform X1 [K00444]
  Wnt6 (117705525): protein Wnt-6 [K00445]
  Wnt7a (117715606): protein Wnt-7a [K00572]
  Wnt7b (117718736): protein Wnt-7b isoform X1 [K00572]
  Wnt8b (117723524): protein Wnt-8b [K00714]
  Wnt8a (117719527): LOW QUALITY PROTEIN: protein Wnt-8a [K00714]
  Wnt9b (117711739): protein Wnt-9b [K01064]
  Wnt9a (117711758): protein Wnt-9a [K01064]
  Wnt10a (117705409): protein Wnt-10a isoform X1 [K01357]
  Wnt10b (117719001): protein Wnt-10b [K01357]
  Wnt11 (117723911): protein Wnt-11 isoform X1 [K01384]
  Wnt16 (117720614): protein Wnt-16 [K01558]
  Fzd7 (117706218): frizzled-7 [K02432]
  Fzd1 (117720668): frizzled-1 [K02432]
  Fzd2 (117711178): frizzled-2 [K02235]
  Fzd3 (117706086): frizzled-3 [K02329]
  Fzd4 (117722634): frizzled-4 [K02354]
  Fzd5 (117705098): frizzled-5 [K02375]
  Fzd8 (117714080): frizzled-8 [K02375]
  Fzd6 (117719203): frizzled-6 [K02376]
  Fzd9 (117698106): frizzled-9 [K02842]
  Fzd10 (117698132): frizzled-10 [K02842]
  Lrp6 (117715360): low-density lipoprotein receptor-related protein 6 [K03068]
  Lrp5 (117710726): low-density lipoprotein receptor-related protein 5 [K03068]
  Dvl2 (117711752): segment polarity protein dishevelled homolog DVL-2 [K02353]
  Dvl3 (117717957): segment polarity protein dishevelled homolog DVL-3 isoform X1 [K02353]
  Dvl1 (117708963): segment polarity protein dishevelled homolog DVL-1 isoform X1 [K02353]
  Frat1 (117698570): proto-oncogene FRAT1 [K03069]
  117696584: proto-oncogene FRAT1-like [K03069]
  Frat2 (117698585): GSK-3-binding protein FRAT2 [K03096]
  F2 (117702785): prothrombin isoform X1 [K01313; EC 3.4.21.5]
  Agt (117722914): angiotensinogen [K09821]
  117701700: angiotensinogen [K09821]
  F2r (117700330): proteinase-activated receptor 1 [K03914]
  F2rl3 (117721980): proteinase-activated receptor 4 [K04236]
  Lpar1 (117709214): lysophosphatidic acid receptor 1 isoform X1 [K04289]
  Lpar2 (117721947): lysophosphatidic acid receptor 2 [K04291]
  Lpar3 (117707186): lysophosphatidic acid receptor 3 [K04294]
  Lpar4 (117694628): lysophosphatidic acid receptor 4 [K04275]
  Lpar5 (117714911): lysophosphatidic acid receptor 5 [K08390]
  Lpar6 (117705265): lysophosphatidic acid receptor 6 [K04273]
  Agtr1 (117707297): type-1 angiotensin II receptor [K04166]
  117713323: type-1 angiotensin II receptor A [K04166]
  Gna12 (117698098): guanine nucleotide-binding protein subunit alpha-12 [K04346]
  Gna13 (117711084): guanine nucleotide-binding protein subunit alpha-13 isoform X1 [K04639]
  Arhgef12 (117699191): rho guanine nucleotide exchange factor 12 isoform X1 [K07532]
  Arhgef11 (117707622): rho guanine nucleotide exchange factor 11 isoform X1 [K12331]
  Arhgef1 (117711152): rho guanine nucleotide exchange factor 1 isoform X1 [K12330]
  Plekhg5 (117709138): pleckstrin homology domain-containing family G member 5 isoform X1 [K19464]
  117715446: Ras homolog gene family, member A [K04513]
  Rhoa (117725075): transforming protein RhoA [K04513]
  Rock1 (117719597): rho-associated protein kinase 1 isoform X1 [K04514; EC 2.7.11.39]
  Rock2 (117716790): rho-associated protein kinase 2 [K17388; EC 2.7.11.39]
  Cxcl12 (117715074): stromal cell-derived factor 1 [K10031]
  117701531: stromal cell-derived factor 1-like [K10031]
  Cxcr4 (117716225): C-X-C chemokine receptor type 4 [K04189]
  Gnai3 (117706851): guanine nucleotide-binding protein G(i) subunit alpha [K04630]
  Gnai2 (117693315): guanine nucleotide-binding protein G(i) subunit alpha-2 [K04630]
  Gnai1 (117720623): guanine nucleotide-binding protein G(i) subunit alpha-1 [K04630]
  Ptger1 (117722946): prostaglandin E2 receptor EP1 subtype isoform X1 [K04258]
  Ptger2 (117705736): prostaglandin E2 receptor EP2 subtype [K04259]
  Ptger3 (117707912): prostaglandin E2 receptor EP3 subtype isoform X1 [K04260]
  Ptger4 (117723672): prostaglandin E2 receptor EP4 subtype isoform X1 [K04261]
  117703732: guanine nucleotide-binding protein G(s) subunit alpha [K04632]
  117703734: guanine nucleotide-binding protein G(s) subunit alpha [K04632]
  Adcy1 (117712590): adenylate cyclase type 1 isoform X1 [K08041; EC 4.6.1.1]
  Adcy2 (117723703): adenylate cyclase type 2 [K08042; EC 4.6.1.1]
  Adcy3 (117716811): adenylate cyclase type 3 isoform X1 [K08043; EC 4.6.1.1]
  Adcy4 (117704978): adenylate cyclase type 4 isoform X1 [K08044; EC 4.6.1.1]
  Adcy5 (117717749): adenylate cyclase type 5 [K08045; EC 4.6.1.1]
  Adcy6 (117718589): adenylate cyclase type 6 [K08046; EC 4.6.1.1]
  Adcy7 (117723273): adenylate cyclase type 7 [K08047; EC 4.6.1.1]
  Adcy8 (117718712): adenylate cyclase type 8 isoform X1 [K08048; EC 4.6.1.1]
  Adcy9 (117710708): adenylate cyclase type 9 [K08049; EC 4.6.1.1]
  Prkaca (117723055): cAMP-dependent protein kinase catalytic subunit alpha isoform X2 [K04345; EC 2.7.11.11]
  Prkacb (117706647): cAMP-dependent protein kinase catalytic subunit beta isoform X1 [K04345; EC 2.7.11.11]
  Gnb1 (117708200): guanine nucleotide-binding protein G(I)/G(S)/G(T) subunit beta-1 [K04536]
  Gnb2 (117698102): guanine nucleotide-binding protein G(I)/G(S)/G(T) subunit beta-2 [K04537]
  Gnb3 (117715413): guanine nucleotide-binding protein G(I)/G(S)/G(T) subunit beta-3 [K07825]
  Gnb4 (117706580): guanine nucleotide-binding protein subunit beta-4 [K04538]
  Gnb5 (117712557): guanine nucleotide-binding protein subunit beta-5 [K04539]
  Gng2 (117705975): guanine nucleotide-binding protein G(I)/G(S)/G(O) subunit gamma-2 [K07826]
  Gng3 (117715090): guanine nucleotide-binding protein G(I)/G(S)/G(O) subunit gamma-3 [K04540]
  Gng4 (117713460): guanine nucleotide-binding protein G(I)/G(S)/G(O) subunit gamma-4 [K04541]
  Gng5 (117706732): guanine nucleotide-binding protein G(I)/G(S)/G(O) subunit gamma-5 [K04542]
  117696108: guanine nucleotide-binding protein G(I)/G(S)/G(O) subunit gamma-5-like [K04542]
  Gng7 (117696807): guanine nucleotide-binding protein G(I)/G(S)/G(O) subunit gamma-7 [K04543]
  Gng8 (117700356): guanine nucleotide-binding protein G(I)/G(S)/G(O) subunit gamma-8 [K04544]
  Gng10 (117708609): guanine nucleotide-binding protein G(I)/G(S)/G(O) subunit gamma-10 [K04545]
  Gng11 (117720362): guanine nucleotide-binding protein G(I)/G(S)/G(O) subunit gamma-11 [K04546]
  Gng12 (117715105): guanine nucleotide-binding protein G(I)/G(S)/G(O) subunit gamma-12 [K04347]
  Gng14 (117723254): putative guanine nucleotide-binding protein G(I)/G(S)/G(O) subunit gamma-14 [K04347]
  117709797: guanine nucleotide-binding protein G(I)/G(S)/G(O) subunit gamma-13 [K04547]
  Gng13 (117710798): guanine nucleotide-binding protein G(I)/G(S)/G(O) subunit gamma-13 [K04547]
  Gngt1 (117720345): guanine nucleotide-binding protein G(T) subunit gamma-T1 [K04548]
  117702509: guanine nucleotide-binding protein G(I)/G(S)/G(O) subunit gamma-T2 [K04549]
  Gngt2 (117709843): guanine nucleotide-binding protein G(I)/G(S)/G(O) subunit gamma-T2 [K04549]
  Col4a3 (117722158): collagen alpha-3(IV) chain [K06237]
  Col4a4 (117722162): collagen alpha-4(IV) chain [K06237]
  Col4a5 (117694087): LOW QUALITY PROTEIN: collagen alpha-5(IV) chain [K06237]
  Col4a6 (117694384): collagen alpha-6(IV) chain [K06237]
  Col4a1 (117721417): collagen alpha-1(IV) chain [K06237]
  Col4a2 (117721418): collagen alpha-2(IV) chain [K06237]
  Lama2 (117700968): laminin subunit alpha-2 isoform X1 [K05637]
  Lama1 (117693448): laminin subunit alpha-1 [K05637]
  Lama5 (117703277): laminin subunit alpha-5 [K06240]
  Lama3 (117719995): laminin subunit alpha-3 isoform X1 [K06240]
  Lama4 (117724440): laminin subunit alpha-4 [K06241]
  Lamb1 (117716971): laminin subunit beta-1 [K05636]
  Lamb2 (117693318): laminin subunit beta-2 [K06243]
  Lamb3 (117716578): laminin subunit beta-3 [K06244]
  Lamc1 (117716136): laminin subunit gamma-1 [K05635]
  Lamc2 (117716126): laminin subunit gamma-2 [K06246]
  Lamc3 (117704476): laminin subunit gamma-3 isoform X1 [K06247]
  Fn1 (117705295): fibronectin isoform X1 [K05717]
  Itga2 (117723944): integrin alpha-2 [K06481]
  Itga2b (117709947): integrin alpha-IIb [K06476]
  Itga3 (117710875): integrin alpha-3 isoform X1 [K06482]
  Itga6 (117703057): integrin alpha-6 isoform X1 [K06485]
  Itgav (117702960): integrin alpha-V isoform X1 [K06487]
  Itgb1 (117723085): integrin beta-1 [K05719]
  Ptk2 (117718495): focal adhesion kinase 1 isoform X1 [K05725; EC 2.7.10.2]
  Pik3ca (117706649): phosphatidylinositol 4,5-bisphosphate 3-kinase catalytic subunit alpha isoform [K00922; EC 2.7.1.153]
  Pik3cb (117693421): phosphatidylinositol 4,5-bisphosphate 3-kinase catalytic subunit beta isoform [K00922; EC 2.7.1.153]
  Pik3cd (117708986): phosphatidylinositol 4,5-bisphosphate 3-kinase catalytic subunit delta isoform isoform X1 [K00922; EC 2.7.1.153]
  Pik3r2 (117721973): phosphatidylinositol 3-kinase regulatory subunit beta isoform X1 [K02649]
  Pik3r1 (117723761): phosphatidylinositol 3-kinase regulatory subunit alpha isoform X2 [K02649]
  Pik3r3 (117708961): phosphatidylinositol 3-kinase regulatory subunit gamma isoform X1 [K02649]
  Pten (117697279): phosphatidylinositol 3,4,5-trisphosphate 3-phosphatase and dual-specificity protein phosphatase PTEN [K01110; EC 3.1.3.16, 3.1.3.48, 3.1.3.67]
  Nkx3-1 (117706349): homeobox protein Nkx-3.1 [K09348]
  Akt1 (117697536): RAC-alpha serine/threonine-protein kinase isoform X1 [K04456; EC 2.7.11.1]
  Akt2 (117706636): RAC-beta serine/threonine-protein kinase isoform X1 [K04456; EC 2.7.11.1]
  Akt3 (117721481): RAC-gamma serine/threonine-protein kinase isoform X1 [K04456; EC 2.7.11.1]
  117701914: inhibitor of nuclear factor kappa-B kinase subunit alpha-like [K04467; EC 2.7.11.10]
  Chuk (117712831): inhibitor of nuclear factor kappa-B kinase subunit alpha isoform X1 [K04467; EC 2.7.11.10]
  Ikbkb (117721547): inhibitor of nuclear factor kappa-B kinase subunit beta isoform X3 [K07209; EC 2.7.11.10]
  Ikbkg (117695513): NF-kappa-B essential modulator isoform X1 [K07210]
  Nfkbia (117717335): NF-kappa-B inhibitor alpha [K04734]
  Nfkb1 (117707042): nuclear factor NF-kappa-B p105 subunit isoform X1 [K02580]
  Nfkb2 (117706853): nuclear factor NF-kappa-B p100 subunit isoform X1 [K04469]
  Rela (117722582): transcription factor p65 [K04735]
  Ptgs2 (117716475): prostaglandin G/H synthase 2 [K11987; EC 1.14.99.1]
  Nos2 (117710677): nitric oxide synthase, inducible isoform X1 [K13241; EC 1.14.13.39]
  Bcl2 (117716348): apoptosis regulator Bcl-2 isoform X1 [K02161]
  117699887: baculoviral IAP repeat-containing protein 2/3 [K16060]
  117699964: baculoviral IAP repeat-containing protein 2/3 [K16060]
  Xiap (117694154): E3 ubiquitin-protein ligase XIAP [K04725; EC 2.3.2.27]
  Birc7 (117702668): baculoviral IAP repeat-containing protein 7 isoform X1 [K16061]
  Bcl2l1 (117703673): bcl-2-like protein 1 [K04570]
  Traf1 (117703605): TNF receptor-associated factor 1 [K03172]
  Traf2 (117710914): TNF receptor-associated factor 2 [K03173; EC 2.3.2.27]
  Traf3 (117697234): TNF receptor-associated factor 3 [K03174]
  Traf4 (117711719): TNF receptor-associated factor 4 [K09848]
  Traf5 (117716371): TNF receptor-associated factor 5 [K09849]
  Traf6 (117703656): TNF receptor-associated factor 6 [K03175; EC 2.3.2.27]
  Mtor (117709409): serine/threonine-protein kinase mTOR [K07203; EC 2.7.11.1]
  Rps6kb1 (117710017): ribosomal protein S6 kinase beta-1 isoform X1 [K04688; EC 2.7.11.1]
  Rps6kb2 (117714029): ribosomal protein S6 kinase beta-2 isoform X1 [K04688; EC 2.7.11.1]
  Bad (117706557): bcl2-associated agonist of cell death isoform X1 [K02158]
  Foxo1 (117706979): forkhead box protein O1 [K07201]
  Mdm2 (117696339): E3 ubiquitin-protein ligase Mdm2 isoform X1 [K06643; EC 2.3.2.27]
  Tp53 (117710574): cellular tumor antigen p53 [K04451]
  Cdkn1b (117715314): cyclin-dependent kinase inhibitor 1B [K06624]
  Cdkn1a (117724897): cyclin-dependent kinase inhibitor 1 [K06625]
  Bcr (117724340): breakpoint cluster region protein isoform X1 [K08878; EC 2.7.11.1]
  Abl1 (117702844): tyrosine-protein kinase ABL1 isoform X1 [K06619; EC 2.7.10.2]
  Crkl (117717801): crk-like protein isoform X1 [K04438]
  Crk (117710148): adapter molecule crk isoform X1 [K04438]
  Cbl (117698924): E3 ubiquitin-protein ligase CBL [K04707; EC 2.3.2.27]
  117710476: signal transducer and activator of transcription 5A [K11223]
  117710053: signal transducer and activator of transcription 5B [K11224]
  Pim1 (117724854): serine/threonine-protein kinase pim-1 [K04702; EC 2.7.11.1]
  Pim2 (117693983): serine/threonine-protein kinase pim-2 [K08806; EC 2.7.11.1]
  Kng1 (117717902): kininogen-1 isoform X1 [K03898]
  117718001: LOW QUALITY PROTEIN: kininogen-1-like [K03898]
  Edn1 (117713961): endothelin-1 [K16366]
  Bdkrb1 (117697373): B1 bradykinin receptor [K03915]
  Bdkrb2 (117696945): B2 bradykinin receptor [K03916]
  Ednra (117723408): endothelin-1 receptor [K04197]
  Ednrb (117705533): endothelin receptor type B [K04198]
  Gnaq (117705469): guanine nucleotide-binding protein G(q) subunit alpha [K04634]
  Gna11 (117696350): guanine nucleotide-binding protein subunit alpha-11 [K04635]
  Plcb3 (117712005): 1-phosphatidylinositol 4,5-bisphosphate phosphodiesterase beta-3 isoform X1 [K05858; EC 3.1.4.11]
